A KEGG organism pathway
Organism: Glutamicibacter arilaitensis (Prokaryotes > Bacteria > Actinomycetota > Glutamicibacter)
Projected from a reference pathway through KEGG orthologs, so not all of it need apply to this organism.

[Genes]
- rpoB (AARI_23600): DNA-directed RNA polymerase beta chain [K03043; EC 2.7.7.6]
- rpoC (AARI_23590): DNA-directed RNA polymerase beta prime chain [K03046; EC 2.7.7.6]
- rpoA (AARI_23210): DNA-directed RNA polymerase alpha chain [K03040; EC 2.7.7.6]
- rpoZ (AARI_17090): DNA-directed RNA polymerase omega chain [K03060; EC 2.7.7.6]

Name of this pathway: RNA polymerase - Glutamicibacter arilaitensis
KEGG pathway aai03020
Class: Genetic Information Processing > Transcription
